N(7)-methylguanine-tRNA biosynthesis in Kriegella aquimaris

Class: tRNA modification. Proteins placed by automatic annotation (unreviewed entries).

Member: tRNA (guanine(46)-N(7))-methyltransferase (EC 2.1.1.33). Genes: trmB (SAMN04488514_102391, A0A1G9M6N2)
  guanosine(46) in tRNA + S-adenosyl-L-methionine = N(7)-methylguanosine(46) in tRNA + S-adenosyl-L-homocysteine [RHEA:42708]
